Organism: Panicum virgatum
Source: PlantRegMap (part 1 of 3)

Genes with the motif in their promoter (3573):
Pavir.1KG004200, Pavir.1KG004400, Pavir.1KG010400, Pavir.1KG011100, Pavir.1KG012000, Pavir.1KG012100, Pavir.1KG014400, Pavir.1KG014900, Pavir.1KG015800, Pavir.1KG016000, Pavir.1KG016300, Pavir.1KG021100, Pavir.1KG021900, Pavir.1KG024100, Pavir.1KG025800, Pavir.1KG031800, Pavir.1KG031900, Pavir.1KG033400, Pavir.1KG042800, Pavir.1KG051300, Pavir.1KG053300, Pavir.1KG053900, Pavir.1KG055400, Pavir.1KG058400, Pavir.1KG062800,
Pavir.1KG073900, Pavir.1KG074700, Pavir.1KG076200, Pavir.1KG079100, Pavir.1KG083800, Pavir.1KG085300, Pavir.1KG087100, Pavir.1KG090700, Pavir.1KG095000, Pavir.1KG097900, Pavir.1KG104000, Pavir.1KG105800, Pavir.1KG107100, Pavir.1KG107900, Pavir.1KG111300, Pavir.1KG117400, Pavir.1KG120800, Pavir.1KG126700, Pavir.1KG131900, Pavir.1KG135400, Pavir.1KG135700, Pavir.1KG136700, Pavir.1KG140900, Pavir.1KG144400, Pavir.1KG146500,
Pavir.1KG149400, Pavir.1KG149600, Pavir.1KG151400, Pavir.1KG158800, Pavir.1KG165200, Pavir.1KG167500, Pavir.1KG168200, Pavir.1KG171000, Pavir.1KG171400, Pavir.1KG175900, Pavir.1KG176300, Pavir.1KG187100, Pavir.1KG188200, Pavir.1KG191700, Pavir.1KG191900, Pavir.1KG194200, Pavir.1KG194300, Pavir.1KG196700, Pavir.1KG199000, Pavir.1KG199400, Pavir.1KG201800, Pavir.1KG204700, Pavir.1KG204800, Pavir.1KG217100, Pavir.1KG224400,
Pavir.1KG227200, Pavir.1KG227300, Pavir.1KG229700, Pavir.1KG239800, Pavir.1KG241200, Pavir.1KG242300, Pavir.1KG246400, Pavir.1KG253000, Pavir.1KG255200, Pavir.1KG255600, Pavir.1KG256700, Pavir.1KG257400, Pavir.1KG257700, Pavir.1KG267900, Pavir.1KG269900, Pavir.1KG271200, Pavir.1KG272300, Pavir.1KG282300, Pavir.1KG283800, Pavir.1KG285300, Pavir.1KG293300, Pavir.1KG302400, Pavir.1KG306600, Pavir.1KG315200, Pavir.1KG319000,
Pavir.1KG323600, Pavir.1KG334100, Pavir.1KG337800, Pavir.1KG342700, Pavir.1KG344200, Pavir.1KG345900, Pavir.1KG346500, Pavir.1KG347600, Pavir.1KG350000, Pavir.1KG350400, Pavir.1KG351700, Pavir.1KG352000, Pavir.1KG352900, Pavir.1KG353900, Pavir.1KG354400, Pavir.1KG357000, Pavir.1KG357300, Pavir.1KG357800, Pavir.1KG358500, Pavir.1KG361700, Pavir.1KG365100, Pavir.1KG365200, Pavir.1KG365700, Pavir.1KG372000, Pavir.1KG372600,
Pavir.1KG375600, Pavir.1KG379000, Pavir.1KG381900, Pavir.1KG388100, Pavir.1KG389400, Pavir.1KG389700, Pavir.1KG392900, Pavir.1KG393300, Pavir.1KG394300, Pavir.1KG396900, Pavir.1KG404700, Pavir.1KG408400, Pavir.1KG409000, Pavir.1KG415000, Pavir.1KG421300, Pavir.1KG421700, Pavir.1KG426200, Pavir.1KG428500, Pavir.1KG429800, Pavir.1KG432800, Pavir.1KG436200, Pavir.1KG443300, Pavir.1KG446900, Pavir.1KG448000, Pavir.1KG451600,
Pavir.1KG460100, Pavir.1KG462400, Pavir.1KG469400, Pavir.1KG473000, Pavir.1KG473200, Pavir.1KG485300, Pavir.1KG486800, Pavir.1KG490400, Pavir.1KG490500, Pavir.1KG497700, Pavir.1KG498600, Pavir.1KG499300, Pavir.1KG500400, Pavir.1KG501600, Pavir.1KG502400, Pavir.1KG506600, Pavir.1KG512400, Pavir.1KG516000, Pavir.1KG518100, Pavir.1KG520100, Pavir.1KG524100, Pavir.1KG525600, Pavir.1KG530600, Pavir.1KG535000, Pavir.1KG536300,
Pavir.1KG539000, Pavir.1KG539400, Pavir.1KG544500, Pavir.1KG549500, Pavir.1KG551300, Pavir.1KG556100, Pavir.1NG001800, Pavir.1NG003900, Pavir.1NG005400, Pavir.1NG006200, Pavir.1NG008000, Pavir.1NG008700, Pavir.1NG009000, Pavir.1NG010500, Pavir.1NG012700, Pavir.1NG013500, Pavir.1NG013600, Pavir.1NG014300, Pavir.1NG014900, Pavir.1NG016300, Pavir.1NG024800, Pavir.1NG025100, Pavir.1NG026400, Pavir.1NG028500, Pavir.1NG028600,
Pavir.1NG031000, Pavir.1NG032500, Pavir.1NG032700, Pavir.1NG040600, Pavir.1NG040800, Pavir.1NG046000, Pavir.1NG054200, Pavir.1NG060300, Pavir.1NG076500, Pavir.1NG083500, Pavir.1NG088700, Pavir.1NG090100, Pavir.1NG093300, Pavir.1NG102100, Pavir.1NG106500, Pavir.1NG106600, Pavir.1NG109900, Pavir.1NG114500, Pavir.1NG115100, Pavir.1NG117600, Pavir.1NG119800, Pavir.1NG123600, Pavir.1NG129500, Pavir.1NG131200, Pavir.1NG131700,
Pavir.1NG132000, Pavir.1NG137900, Pavir.1NG139900, Pavir.1NG141100, Pavir.1NG142100, Pavir.1NG142300, Pavir.1NG146400, Pavir.1NG147400, Pavir.1NG158400, Pavir.1NG160200, Pavir.1NG166000, Pavir.1NG166900, Pavir.1NG171500, Pavir.1NG173000, Pavir.1NG178600, Pavir.1NG179200, Pavir.1NG185100, Pavir.1NG191900, Pavir.1NG195700, Pavir.1NG196100, Pavir.1NG196700, Pavir.1NG199300, Pavir.1NG199700, Pavir.1NG200000, Pavir.1NG200400,
Pavir.1NG204300, Pavir.1NG205500, Pavir.1NG206400, Pavir.1NG206800, Pavir.1NG207300, Pavir.1NG208800, Pavir.1NG209900, Pavir.1NG212200, Pavir.1NG212700, Pavir.1NG213100, Pavir.1NG213800, Pavir.1NG214000, Pavir.1NG214300, Pavir.1NG221600, Pavir.1NG223700, Pavir.1NG224500, Pavir.1NG225300, Pavir.1NG227100, Pavir.1NG227600, Pavir.1NG231800, Pavir.1NG238900, Pavir.1NG240300, Pavir.1NG240600, Pavir.1NG245000, Pavir.1NG255300,
Pavir.1NG259600, Pavir.1NG280800, Pavir.1NG282800, Pavir.1NG287700, Pavir.1NG288100, Pavir.1NG294800, Pavir.1NG296200, Pavir.1NG297200, Pavir.1NG300100, Pavir.1NG315000, Pavir.1NG319100, Pavir.1NG321000, Pavir.1NG321900, Pavir.1NG324200, Pavir.1NG325200, Pavir.1NG326000, Pavir.1NG328500, Pavir.1NG328700, Pavir.1NG332400, Pavir.1NG333800, Pavir.1NG335600, Pavir.1NG336300, Pavir.1NG336600, Pavir.1NG338900, Pavir.1NG340000,
Pavir.1NG341800, Pavir.1NG344700, Pavir.1NG346500, Pavir.1NG347700, Pavir.1NG352200, Pavir.1NG353700, Pavir.1NG354400, Pavir.1NG355100, Pavir.1NG357500, Pavir.1NG358000, Pavir.1NG358800, Pavir.1NG360200, Pavir.1NG363700, Pavir.1NG364500, Pavir.1NG377800, Pavir.1NG381400, Pavir.1NG390000, Pavir.1NG392200, Pavir.1NG393500, Pavir.1NG393600, Pavir.1NG394800, Pavir.1NG395300, Pavir.1NG397900, Pavir.1NG402800, Pavir.1NG411300,
Pavir.1NG419700, Pavir.1NG425200, Pavir.1NG426000, Pavir.1NG433000, Pavir.1NG434200, Pavir.1NG438500, Pavir.1NG439500, Pavir.1NG443600, Pavir.1NG446700, Pavir.1NG447300, Pavir.1NG447800, Pavir.1NG448000, Pavir.1NG449200, Pavir.1NG452600, Pavir.1NG458100, Pavir.1NG460300, Pavir.1NG462100, Pavir.1NG462600, Pavir.1NG464200, Pavir.1NG466000, Pavir.1NG472200, Pavir.1NG474100, Pavir.1NG475600, Pavir.1NG476300, Pavir.1NG481300,
Pavir.1NG485500, Pavir.1NG485700, Pavir.1NG488200, Pavir.1NG488600, Pavir.1NG494200, Pavir.1NG494800, Pavir.1NG498500, Pavir.1NG498600, Pavir.1NG502700, Pavir.1NG505400, Pavir.1NG505500, Pavir.1NG507100, Pavir.1NG509900, Pavir.1NG512300, Pavir.1NG514500, Pavir.1NG515500, Pavir.1NG516200, Pavir.1NG517000, Pavir.1NG518700, Pavir.1NG519400, Pavir.1NG520300, Pavir.1NG541700, Pavir.1NG541900, Pavir.1NG544800, Pavir.1NG546200,
Pavir.1NG550200, Pavir.1NG550900, Pavir.1NG551500, Pavir.1NG553500, Pavir.1NG556200, Pavir.1NG557100, Pavir.1NG564900, Pavir.2KG000100, Pavir.2KG004200, Pavir.2KG005900, Pavir.2KG009600, Pavir.2KG010500, Pavir.2KG011600, Pavir.2KG012000, Pavir.2KG012600, Pavir.2KG013000, Pavir.2KG013200, Pavir.2KG015900, Pavir.2KG018600, Pavir.2KG024600, Pavir.2KG025300, Pavir.2KG034600, Pavir.2KG036000, Pavir.2KG036900, Pavir.2KG038400,
Pavir.2KG039500, Pavir.2KG040900, Pavir.2KG045900, Pavir.2KG048000, Pavir.2KG050900, Pavir.2KG056600, Pavir.2KG056800, Pavir.2KG061300, Pavir.2KG067400, Pavir.2KG075000, Pavir.2KG076800, Pavir.2KG077600, Pavir.2KG079100, Pavir.2KG081400, Pavir.2KG082400, Pavir.2KG082900, Pavir.2KG085600, Pavir.2KG086600, Pavir.2KG087200, Pavir.2KG087700, Pavir.2KG091100, Pavir.2KG092000, Pavir.2KG094900, Pavir.2KG098500, Pavir.2KG100400,
Pavir.2KG103600, Pavir.2KG105000, Pavir.2KG109700, Pavir.2KG111500, Pavir.2KG111600, Pavir.2KG111800, Pavir.2KG112200, Pavir.2KG116300, Pavir.2KG117300, Pavir.2KG124300, Pavir.2KG124500, Pavir.2KG127400, Pavir.2KG129800, Pavir.2KG130600, Pavir.2KG137100, Pavir.2KG139600, Pavir.2KG143500, Pavir.2KG147400, Pavir.2KG155100, Pavir.2KG155900, Pavir.2KG158700, Pavir.2KG160900, Pavir.2KG171500, Pavir.2KG172200, Pavir.2KG172800,
Pavir.2KG174700, Pavir.2KG175300, Pavir.2KG182500, Pavir.2KG185200, Pavir.2KG185300, Pavir.2KG186100, Pavir.2KG186200, Pavir.2KG189600, Pavir.2KG192200, Pavir.2KG194700, Pavir.2KG196400, Pavir.2KG197900, Pavir.2KG198100, Pavir.2KG200000, Pavir.2KG203900, Pavir.2KG204600, Pavir.2KG207500, Pavir.2KG211700, Pavir.2KG213000, Pavir.2KG215700, Pavir.2KG216300, Pavir.2KG219000, Pavir.2KG220100, Pavir.2KG220400, Pavir.2KG220600,
Pavir.2KG224500, Pavir.2KG224800, Pavir.2KG227000, Pavir.2KG235000, Pavir.2KG243000, Pavir.2KG243700, Pavir.2KG244800, Pavir.2KG246300, Pavir.2KG248300, Pavir.2KG252100, Pavir.2KG254300, Pavir.2KG255400, Pavir.2KG258700, Pavir.2KG261400, Pavir.2KG262700, Pavir.2KG263600, Pavir.2KG266400, Pavir.2KG266900, Pavir.2KG268400, Pavir.2KG270700, Pavir.2KG271500, Pavir.2KG274300, Pavir.2KG276000, Pavir.2KG277300, Pavir.2KG277900,
Pavir.2KG278800, Pavir.2KG279100, Pavir.2KG279400, Pavir.2KG282100, Pavir.2KG287200, Pavir.2KG288300, Pavir.2KG288400, Pavir.2KG288500, Pavir.2KG288600, Pavir.2KG292300, Pavir.2KG292400, Pavir.2KG294500, Pavir.2KG295000, Pavir.2KG296300, Pavir.2KG298400, Pavir.2KG306500, Pavir.2KG307100, Pavir.2KG307300, Pavir.2KG308700, Pavir.2KG308800, Pavir.2KG311700, Pavir.2KG312500, Pavir.2KG313100, Pavir.2KG316200, Pavir.2KG317300,
Pavir.2KG317400, Pavir.2KG322600, Pavir.2KG330300, Pavir.2KG333300, Pavir.2KG334400, Pavir.2KG335500, Pavir.2KG340400, Pavir.2KG341700, Pavir.2KG342200, Pavir.2KG343700, Pavir.2KG348100, Pavir.2KG349300, Pavir.2KG350200, Pavir.2KG353200, Pavir.2KG355100, Pavir.2KG356200, Pavir.2KG358900, Pavir.2KG361900, Pavir.2KG363700, Pavir.2KG365800, Pavir.2KG367100, Pavir.2KG367900, Pavir.2KG368100, Pavir.2KG369800, Pavir.2KG370300,
Pavir.2KG370600, Pavir.2KG371800, Pavir.2KG372900, Pavir.2KG379200, Pavir.2KG382100, Pavir.2KG382200, Pavir.2KG383200, Pavir.2KG386900, Pavir.2KG388400, Pavir.2KG389900, Pavir.2KG392100, Pavir.2KG402900, Pavir.2KG407000, Pavir.2KG416500, Pavir.2KG418300, Pavir.2KG418900, Pavir.2KG419900, Pavir.2KG426000, Pavir.2KG427800, Pavir.2KG429400, Pavir.2KG431000, Pavir.2KG434900, Pavir.2KG436200, Pavir.2KG436500, Pavir.2KG443200,
Pavir.2KG447600, Pavir.2KG450200, Pavir.2KG455600, Pavir.2KG458700, Pavir.2KG462300, Pavir.2KG462800, Pavir.2KG463100, Pavir.2KG474500, Pavir.2KG475400, Pavir.2KG482500, Pavir.2KG484300, Pavir.2KG489300, Pavir.2KG490300, Pavir.2KG493700, Pavir.2KG495200, Pavir.2KG500600, Pavir.2KG502400, Pavir.2KG503700, Pavir.2KG508300, Pavir.2KG509000, Pavir.2KG513600, Pavir.2KG519400, Pavir.2KG528500, Pavir.2KG536400, Pavir.2KG538000,
Pavir.2KG540200, Pavir.2KG540700, Pavir.2KG544300, Pavir.2KG548100, Pavir.2KG560300, Pavir.2KG566300, Pavir.2KG566800, Pavir.2KG568900, Pavir.2KG569500, Pavir.2KG572100, Pavir.2KG572200, Pavir.2KG584300, Pavir.2KG585600, Pavir.2KG586200, Pavir.2KG588300, Pavir.2KG589400, Pavir.2KG589800, Pavir.2KG590100, Pavir.2NG005900, Pavir.2NG010000, Pavir.2NG020500, Pavir.2NG022400, Pavir.2NG023100, Pavir.2NG024300, Pavir.2NG030700,
Pavir.2NG030900, Pavir.2NG031500, Pavir.2NG032100, Pavir.2NG033200, Pavir.2NG035100, Pavir.2NG043300, Pavir.2NG044200, Pavir.2NG050600, Pavir.2NG052600, Pavir.2NG053500, Pavir.2NG056400, Pavir.2NG057000, Pavir.2NG057400, Pavir.2NG058600, Pavir.2NG058800, Pavir.2NG060200, Pavir.2NG061000, Pavir.2NG065700, Pavir.2NG066100, Pavir.2NG072700, Pavir.2NG076700, Pavir.2NG080300, Pavir.2NG082800, Pavir.2NG083200, Pavir.2NG088700,
Pavir.2NG090700, Pavir.2NG096900, Pavir.2NG103700, Pavir.2NG105000, Pavir.2NG105200, Pavir.2NG105700, Pavir.2NG105800, Pavir.2NG107200, Pavir.2NG108100, Pavir.2NG116200, Pavir.2NG118000, Pavir.2NG119100, Pavir.2NG125700, Pavir.2NG126100, Pavir.2NG128400, Pavir.2NG133800, Pavir.2NG136000, Pavir.2NG148400, Pavir.2NG150800, Pavir.2NG155800, Pavir.2NG156100, Pavir.2NG156900, Pavir.2NG159100, Pavir.2NG163400, Pavir.2NG167300,
Pavir.2NG170400, Pavir.2NG173700, Pavir.2NG178400, Pavir.2NG178700, Pavir.2NG179300, Pavir.2NG182400, Pavir.2NG184800, Pavir.2NG186600, Pavir.2NG191400, Pavir.2NG195200, Pavir.2NG197800, Pavir.2NG198500, Pavir.2NG205600, Pavir.2NG209900, Pavir.2NG212500, Pavir.2NG217400, Pavir.2NG218100, Pavir.2NG226300, Pavir.2NG230300, Pavir.2NG230500, Pavir.2NG231500, Pavir.2NG234300, Pavir.2NG235000, Pavir.2NG236200, Pavir.2NG245600,
Pavir.2NG248400, Pavir.2NG250300, Pavir.2NG251000, Pavir.2NG254000, Pavir.2NG255600, Pavir.2NG256000, Pavir.2NG257800, Pavir.2NG258300, Pavir.2NG258400, Pavir.2NG261600, Pavir.2NG268500, Pavir.2NG271300, Pavir.2NG272400, Pavir.2NG273400, Pavir.2NG278700, Pavir.2NG279500, Pavir.2NG279600, Pavir.2NG280900, Pavir.2NG281500, Pavir.2NG284200, Pavir.2NG288600, Pavir.2NG288700, Pavir.2NG291500, Pavir.2NG292600, Pavir.2NG295000,
Pavir.2NG301100, Pavir.2NG303100, Pavir.2NG304900, Pavir.2NG309700, Pavir.2NG311800, Pavir.2NG312400, Pavir.2NG315300, Pavir.2NG317800, Pavir.2NG327900, Pavir.2NG328000, Pavir.2NG338400, Pavir.2NG338500, Pavir.2NG341700, Pavir.2NG341900, Pavir.2NG342600, Pavir.2NG343300, Pavir.2NG346400, Pavir.2NG347800, Pavir.2NG348700, Pavir.2NG348900, Pavir.2NG353400, Pavir.2NG354100, Pavir.2NG355800, Pavir.2NG356000, Pavir.2NG356900,
Pavir.2NG363900, Pavir.2NG367700, Pavir.2NG376300, Pavir.2NG378200, Pavir.2NG381500, Pavir.2NG384000, Pavir.2NG385300, Pavir.2NG388200, Pavir.2NG388800, Pavir.2NG389200, Pavir.2NG395700, Pavir.2NG397300, Pavir.2NG399300, Pavir.2NG400200, Pavir.2NG401000, Pavir.2NG403600, Pavir.2NG410500, Pavir.2NG425600, Pavir.2NG427100, Pavir.2NG427400, Pavir.2NG431000, Pavir.2NG433800, Pavir.2NG439000, Pavir.2NG440800, Pavir.2NG441800,
Pavir.2NG443100, Pavir.2NG444300, Pavir.2NG451000, Pavir.2NG451800, Pavir.2NG452600, Pavir.2NG456300, Pavir.2NG457700, Pavir.2NG461900, Pavir.2NG464200, Pavir.2NG465900, Pavir.2NG476200, Pavir.2NG476900, Pavir.2NG477300, Pavir.2NG477900, Pavir.2NG478200, Pavir.2NG482000, Pavir.2NG485100, Pavir.2NG487300, Pavir.2NG487900, Pavir.2NG499400, Pavir.2NG500100, Pavir.2NG500200, Pavir.2NG501500, Pavir.2NG502900, Pavir.2NG518600,
Pavir.2NG518700, Pavir.2NG519000, Pavir.2NG524700, Pavir.2NG526300, Pavir.2NG530000, Pavir.2NG533800, Pavir.2NG534100, Pavir.2NG537500, Pavir.2NG544100, Pavir.2NG551100, Pavir.2NG552400, Pavir.2NG555300, Pavir.2NG562400, Pavir.2NG562600, Pavir.2NG563500, Pavir.2NG571700, Pavir.2NG574100, Pavir.2NG575900, Pavir.2NG584400, Pavir.2NG587100, Pavir.2NG592100, Pavir.2NG596900, Pavir.2NG598900, Pavir.2NG599600, Pavir.2NG599800,
Pavir.2NG608000, Pavir.2NG610300, Pavir.2NG613300, Pavir.2NG614400, Pavir.2NG616600, Pavir.2NG617600, Pavir.2NG618400, Pavir.2NG623400, Pavir.2NG628100, Pavir.2NG632000, Pavir.2NG637200, Pavir.2NG643800, Pavir.2NG646300, Pavir.2NG646800, Pavir.2NG651000, Pavir.3KG011900, Pavir.3KG012000, Pavir.3KG018100, Pavir.3KG018600, Pavir.3KG019000, Pavir.3KG025200, Pavir.3KG036800, Pavir.3KG037400, Pavir.3KG042200, Pavir.3KG042500,
Pavir.3KG044600, Pavir.3KG047600, Pavir.3KG051300, Pavir.3KG051700, Pavir.3KG053100, Pavir.3KG057000, Pavir.3KG060200, Pavir.3KG061500, Pavir.3KG062300, Pavir.3KG062400, Pavir.3KG064700, Pavir.3KG065900, Pavir.3KG066900, Pavir.3KG068800, Pavir.3KG073500, Pavir.3KG077800, Pavir.3KG079400, Pavir.3KG083200, Pavir.3KG088300, Pavir.3KG091500, Pavir.3KG094400, Pavir.3KG096900, Pavir.3KG097700, Pavir.3KG103800, Pavir.3KG106500,
Pavir.3KG107800, Pavir.3KG114900, Pavir.3KG117300, Pavir.3KG120300, Pavir.3KG126400, Pavir.3KG128000, Pavir.3KG129400, Pavir.3KG129500, Pavir.3KG130000, Pavir.3KG134100, Pavir.3KG138600, Pavir.3KG141600, Pavir.3KG142000, Pavir.3KG145300, Pavir.3KG145400, Pavir.3KG147100, Pavir.3KG148200, Pavir.3KG150200, Pavir.3KG154400, Pavir.3KG154500, Pavir.3KG154800, Pavir.3KG156000, Pavir.3KG156300, Pavir.3KG160900, Pavir.3KG166700,
Pavir.3KG171100, Pavir.3KG171500, Pavir.3KG175300, Pavir.3KG176300, Pavir.3KG179500, Pavir.3KG179800, Pavir.3KG180300, Pavir.3KG181300, Pavir.3KG184800, Pavir.3KG185800, Pavir.3KG190500, Pavir.3KG191700, Pavir.3KG194400, Pavir.3KG195000, Pavir.3KG197500, Pavir.3KG198800, Pavir.3KG200200, Pavir.3KG201900, Pavir.3KG203300, Pavir.3KG206500, Pavir.3KG209900, Pavir.3KG219400, Pavir.3KG219500, Pavir.3KG222700, Pavir.3KG224800,
Pavir.3KG229800, Pavir.3KG235200, Pavir.3KG244000, Pavir.3KG244100, Pavir.3KG247600, Pavir.3KG252100, Pavir.3KG255500, Pavir.3KG257700, Pavir.3KG259800, Pavir.3KG263800, Pavir.3KG266700, Pavir.3KG267100, Pavir.3KG267800, Pavir.3KG271000, Pavir.3KG272000, Pavir.3KG272200, Pavir.3KG277100, Pavir.3KG280100, Pavir.3KG280900, Pavir.3KG281400, Pavir.3KG285900, Pavir.3KG288400, Pavir.3KG289100, Pavir.3KG298400, Pavir.3KG300800,
Pavir.3KG303500, Pavir.3KG304900, Pavir.3KG307400, Pavir.3KG310300, Pavir.3KG322200, Pavir.3KG325600, Pavir.3KG325800, Pavir.3KG328700, Pavir.3KG329400, Pavir.3KG332100, Pavir.3KG335200, Pavir.3KG336200, Pavir.3KG351400, Pavir.3KG359300, Pavir.3KG361300, Pavir.3KG365500, Pavir.3KG367700, Pavir.3KG370700, Pavir.3KG371200, Pavir.3KG371400, Pavir.3KG372600, Pavir.3KG374500, Pavir.3KG375800, Pavir.3KG375900, Pavir.3KG377400,
Pavir.3KG379400, Pavir.3KG381000, Pavir.3KG381700, Pavir.3KG382200, Pavir.3KG382300, Pavir.3KG383100, Pavir.3KG383800, Pavir.3KG386200, Pavir.3KG388900, Pavir.3KG389000, Pavir.3KG389900, Pavir.3KG390000, Pavir.3KG395100, Pavir.3KG400400, Pavir.3KG410900, Pavir.3KG411700, Pavir.3KG416200, Pavir.3KG416300, Pavir.3KG416800, Pavir.3KG417100, Pavir.3KG417200, Pavir.3KG417800, Pavir.3KG419700, Pavir.3KG424700, Pavir.3KG426500,
Pavir.3KG426900, Pavir.3KG427200, Pavir.3KG427800, Pavir.3KG439200, Pavir.3KG452100, Pavir.3KG454400, Pavir.3KG456600, Pavir.3KG457200, Pavir.3KG459200, Pavir.3KG471500, Pavir.3KG472500, Pavir.3KG472600, Pavir.3KG475600, Pavir.3KG478200, Pavir.3KG478600, Pavir.3KG486200, Pavir.3KG489100, Pavir.3KG491000, Pavir.3KG491100, Pavir.3KG492700, Pavir.3KG497800, Pavir.3KG497900, Pavir.3KG498300, Pavir.3KG502200, Pavir.3KG503300,
Pavir.3KG506500, Pavir.3KG507300, Pavir.3KG508100, Pavir.3KG508300, Pavir.3KG513200, Pavir.3KG518600, Pavir.3KG520700, Pavir.3KG525200, Pavir.3KG527800, Pavir.3KG528300, Pavir.3KG529800, Pavir.3KG534900, Pavir.3KG535700, Pavir.3KG538300, Pavir.3KG548000, Pavir.3KG552700, Pavir.3KG552800, Pavir.3KG553200, Pavir.3KG554600, Pavir.3KG555300, Pavir.3KG556600, Pavir.3KG557000, Pavir.3KG558900, Pavir.3KG559300, Pavir.3KG560700,
Pavir.3KG561800, Pavir.3KG561900, Pavir.3KG565600, Pavir.3KG566500, Pavir.3NG003900, Pavir.3NG004900, Pavir.3NG007400, Pavir.3NG009600, Pavir.3NG010300, Pavir.3NG011500, Pavir.3NG012800, Pavir.3NG014900, Pavir.3NG015000, Pavir.3NG021200, Pavir.3NG023100, Pavir.3NG026000, Pavir.3NG026500, Pavir.3NG031300, Pavir.3NG036900, Pavir.3NG039700, Pavir.3NG040600, Pavir.3NG040900, Pavir.3NG042300, Pavir.3NG045400, Pavir.3NG046800,
Pavir.3NG049200, Pavir.3NG050200, Pavir.3NG056900, Pavir.3NG058500, Pavir.3NG058600, Pavir.3NG061100, Pavir.3NG070400, Pavir.3NG073200, Pavir.3NG074000, Pavir.3NG075900, Pavir.3NG078300, Pavir.3NG089400, Pavir.3NG090200, Pavir.3NG092700, Pavir.3NG093800, Pavir.3NG094200, Pavir.3NG101000, Pavir.3NG105800, Pavir.3NG107800, Pavir.3NG108800, Pavir.3NG117300, Pavir.3NG118900, Pavir.3NG119500, Pavir.3NG120100, Pavir.3NG121000,
Pavir.3NG122700, Pavir.3NG122900, Pavir.3NG124900, Pavir.3NG126400, Pavir.3NG133000, Pavir.3NG134400, Pavir.3NG140200, Pavir.3NG140400, Pavir.3NG142400, Pavir.3NG143400, Pavir.3NG159700, Pavir.3NG167900, Pavir.3NG170500, Pavir.3NG171500, Pavir.3NG173600, Pavir.3NG175400, Pavir.3NG177200, Pavir.3NG178600, Pavir.3NG184800, Pavir.3NG185300, Pavir.3NG186900, Pavir.3NG193500, Pavir.3NG199500, Pavir.3NG201000, Pavir.3NG201200,
Pavir.3NG202200, Pavir.3NG202400, Pavir.3NG222400, Pavir.3NG224200, Pavir.3NG226700, Pavir.3NG231700, Pavir.3NG237300, Pavir.3NG238000, Pavir.3NG240700, Pavir.3NG243500, Pavir.3NG245100, Pavir.3NG245600, Pavir.3NG248100, Pavir.3NG248200, Pavir.3NG250400, Pavir.3NG256400, Pavir.3NG257300, Pavir.3NG260500, Pavir.3NG260800, Pavir.3NG263000, Pavir.3NG264100, Pavir.3NG264600, Pavir.3NG265600, Pavir.3NG266500, Pavir.3NG267300,
Pavir.3NG269100, Pavir.3NG269400, Pavir.3NG269600, Pavir.3NG272600, Pavir.3NG273500, Pavir.3NG274500, Pavir.3NG280800, Pavir.3NG293000, Pavir.3NG294100, Pavir.3NG298500, Pavir.3NG299400, Pavir.3NG299500, Pavir.3NG300900, Pavir.3NG306200, Pavir.3NG317100, Pavir.3NG317200, Pavir.3NG326200, Pavir.4KG000400, Pavir.4KG004600, Pavir.4KG005600, Pavir.4KG008700, Pavir.4KG012700, Pavir.4KG019100, Pavir.4KG019300, Pavir.4KG019800,
Pavir.4KG027200, Pavir.4KG030700, Pavir.4KG032500, Pavir.4KG033400, Pavir.4KG036000, Pavir.4KG037400, Pavir.4KG041500, Pavir.4KG042200, Pavir.4KG045000, Pavir.4KG045800, Pavir.4KG046800, Pavir.4KG051000, Pavir.4KG055600, Pavir.4KG056000, Pavir.4KG066300, Pavir.4KG069000, Pavir.4KG070000, Pavir.4KG072500, Pavir.4KG074600, Pavir.4KG075500, Pavir.4KG080800, Pavir.4KG082800, Pavir.4KG083100, Pavir.4KG083700, Pavir.4KG087400

Regulon: Pavir.1KG493900 targets
